TCA cycle, glyoxylate bypass in Allosaccharopolyspora coralli E2A

Genome GCF_009664835.1 (Actinomycetota); 2 of 2 orthologous groups present.

- AceA, Isocitrate lyase (COG2224; EC 4.1.3.1): GIY23_RS06585 (WP_154075846.1, 440 aa)
  D-threo-isocitrate = glyoxylate + succinate
- AceB, Malate synthase (COG2225; EC 2.3.3.9): GIY23_RS19940 (WP_187351946.1, 530 aa)
  glyoxylate + acetyl-CoA + H2O = (S)-malate + CoA + H(+)
